L-lysine biosynthesis via AAA pathway in Botrytis cinerea B05.10

Class: Amino-acid biosynthesis. Proteins placed by automatic annotation (unreviewed entries).

Sub-pathway: L-alpha-aminoadipate from 2-oxoglutarate
Step 1 of 5: homocitrate synthase (EC 2.3.3.14). Genes: BCIN_14g05400 (A0A384K3H6)
  acetyl-CoA + 2-oxoglutarate + H2O = (2R)-homocitrate + CoA + H(+) [RHEA:12929]
Step 3 of 5: homoaconitate hydratase (EC 4.2.1.36). Genes: Bclys4 (BCIN_14g00430, A0A384K1V0)
  (2R,3S)-homoisocitrate = cis-homoaconitate + H2O [RHEA:15485]

Sub-pathway: L-lysine from L-alpha-aminoadipate (fungal route)
Step 1 of 3: L-aminoadipate-semialdehyde dehydrogenase (EC 1.2.1.31); L-2-aminoadipate reductase (EC 1.2.1.95). Genes: Bclys2 (BCIN_04g00140, A0A384JEA2)
  (S)-2-amino-6-oxohexanoate + NAD(+) + H2O = L-2-aminoadipate + NADH + 2 H(+) [RHEA:12308]
  (S)-2-amino-6-oxohexanoate + NADP(+) + H2O = L-2-aminoadipate + NADPH + 2 H(+) [RHEA:12304]
  (S)-2-amino-6-oxohexanoate + AMP + diphosphate + NADP(+) = L-2-aminoadipate + NADPH + ATP + H(+) [RHEA:46936]
Step 3 of 3: saccharopine dehydrogenase (NAD(+), L-lysine-forming) (EC 1.5.1.7). Genes: Bclys1 (BCIN_05g04270, A0A384JHZ3)
  L-saccharopine + NAD(+) + H2O = L-lysine + 2-oxoglutarate + NADH + H(+) [RHEA:12440]
